Carotenoid biosynthesis - Rhodoferax antarcticus
KEGG pathway rac00906
Organism: Rhodoferax antarcticus (Prokaryotes > Bacteria > Betaproteobacteria > Rhodoferax)
Projected from a reference pathway through KEGG orthologs, so not all of it need apply to this organism.
Only part of this genome's gene assignments is listed here.
Class: Metabolism > Metabolism of terpenoids and polyketides

[Spirilloxanthin biosynthesis, bacteria, lycopene => spirilloxanthin (module M01039, complete in this genome)]
Step 1: Lycopene => 1-Hydroxy-1,2-dihydrolycopene. Reaction R07519.
Step 2: 1-Hydroxy-1,2-dihydrolycopene => 3,4-Dehydrorhodopin. 1-Hydroxy-1,2-dihydrolycopene + Acceptor <=> 3,4-Dehydrorhodopin + Reduced acceptor (R07520, EC 1.3.99.27). Catalysed by 1-hydroxycarotenoid 3,4-desaturase: RA876_06050.
Step 3: 3,4-Dehydrorhodopin => Anhydrorhodovibrin. 3,4-Dehydrorhodopin + S-Adenosyl-L-methionine <=> Anhydrorhodovibrin + S-Adenosyl-L-homocysteine (R07521, EC 2.1.1.210). Catalysed by demethylspheroidene O-methyltransferase: RA876_05990.
Step 4: Anhydrorhodovibrin => Rhodovibrin. Reaction R07522.
Step 5: Rhodovibrin <=> Hydroxyspirilloxanthin (R07523, EC 1.3.99.27). Catalysed by 1-hydroxycarotenoid 3,4-desaturase: RA876_06050.
Step 6: Hydroxyspirilloxanthin => Spirilloxanthin. Hydroxyspirilloxanthin + S-Adenosyl-L-methionine <=> Spirilloxanthin + S-Adenosyl-L-homocysteine (R07524, EC 2.1.1.210). Catalysed by demethylspheroidene O-methyltransferase: RA876_05990.

[Further reactions]
- 1'-Hydroxy-1',2'-dihydro-beta,psi-caroten-4'-one => Thiothece-474. 1'-Hydroxy-1',2'-dihydro-beta,psi-caroten-4'-one + S-Adenosyl-L-methionine <=> Thiothece-474 + S-Adenosyl-L-homocysteine (R12753, EC 2.1.1.210). Catalysed by demethylspheroidene O-methyltransferase: RA876_05990.
- Chloroxanthin => 3,4-Dihydrospheroidene. Chloroxanthin + S-Adenosyl-L-methionine <=> 3,4-Dihydrospheroidene + S-Adenosyl-L-homocysteine (R07533, EC 2.1.1.210). Catalysed by demethylspheroidene O-methyltransferase: RA876_05990.
- Chloroxanthin <=> Demethylspheroidene (R07534, EC 1.3.99.27). Catalysed by 1-hydroxycarotenoid 3,4-desaturase: RA876_06050.
- Demethylspheroidene => Spheroidene. Demethylspheroidene + S-Adenosyl-L-methionine <=> Spheroidene + S-Adenosyl-L-homocysteine (R07535, EC 2.1.1.210). Catalysed by demethylspheroidene O-methyltransferase: RA876_05990.
- Hydroxyspheroidene => Hydroxyspheroidenone. Hydroxyspheroidene + 2 Oxygen + 4 Reduced ferredoxin + 4 H+ <=> Hydroxyspheroidenone + 3 H2O + 4 Oxidized ferredoxin (R07538, EC 1.14.15.9). Catalysed by spheroidene monooxygenase: RA876_05710.
- Spheroidene => Spheroidenone. Spheroidene + 2 Oxygen + 4 Reduced ferredoxin + 4 H+ <=> Spheroidenone + 3 H2O + 4 Oxidized ferredoxin (R07537, EC 1.14.15.9). Catalysed by spheroidene monooxygenase: RA876_05710.
- 1-Hydroxy-1,2-dihydrolycopene => 3,4-Dihydroanhydrorhodovibrin. 1-Hydroxy-1,2-dihydrolycopene + S-Adenosyl-L-methionine <=> 3,4-Dihydroanhydrorhodovibrin + S-Adenosyl-L-homocysteine (R07527, EC 2.1.1.210). Catalysed by demethylspheroidene O-methyltransferase: RA876_05990.
- 3',4'-Dihydrorhodovibrin => 3,4,3',4'-Tetrahydrospirilloxanthin. 3',4'-Dihydrorhodovibrin + S-Adenosyl-L-methionine <=> 3,4,3',4'-Tetrahydrospirilloxanthin + S-Adenosyl-L-homocysteine (R07529, EC 2.1.1.210). Catalysed by demethylspheroidene O-methyltransferase: RA876_05990.
- Spirilloxanthin => 2-Ketospirilloxanthin. Spirilloxanthin + 2 Oxygen + 4 Reduced ferredoxin + 4 H+ <=> 2-Ketospirilloxanthin + 3 H2O + 4 Oxidized ferredoxin (R07525, EC 1.14.15.9). Catalysed by spheroidene monooxygenase: RA876_05710.
- 2-Ketospirilloxanthin => 2,2'-Diketospirilloxanthin. 2-Ketospirilloxanthin + 2 Oxygen + 4 Reduced ferredoxin + 4 H+ <=> 2,2'-Diketospirilloxanthin + 3 H2O + 4 Oxidized ferredoxin (R07526, EC 1.14.15.9). Catalysed by spheroidene monooxygenase: RA876_05710.
- 1'-Hydroxy-gamma-carotene <=> 1'-Hydroxytorulene (R07517, EC 1.14.99.-). Catalysed by 1-hydroxycarotenoid 3,4-desaturase: RA876_06050.

[Modules complete in this genome]
- Spirilloxanthin biosynthesis, bacteria, lycopene => spirilloxanthin (M01039)
